Isopentenyl diphosphate biosynthesis via mevalonate pathway in Camphora micrantha

Class: Isoprenoid biosynthesis. Proteins placed by automatic annotation (unreviewed entries).

Other members. Genes: CKAN_02301000 (A0A3S3R156)
